# Polyketide sugar unit biosynthesis - Reichenbachiella agarivorans
KEGG pathway rek00523
Organism: Reichenbachiella agarivorans (Prokaryotes > Bacteria > Bacteroidota > Reichenbachiella)
The steps and any description are KEGG's general ones. This genome's genes are matched to them by orthology.
Class: Metabolism > Metabolism of terpenoids and polyketides

dTDP-L-Rha biosynthesis, Glc-1P => dTDP-L-Rha (module M00793, complete in this genome)
1) D-Glucose 1-phosphate => dTDP-glucose. dTTP + D-Glucose 1-phosphate <=> Diphosphate + dTDP-glucose (R02328, EC 2.7.7.24). Catalysed by glucose-1-phosphate thymidylyltransferase: rfbA (N6H18_06310).
2) dTDP-glucose => dTDP-4-oxo-6-deoxy-D-glucose. dTDP-glucose <=> dTDP-4-oxo-6-deoxy-D-glucose + H2O (R06513, EC 4.2.1.46). Catalysed by dTDP-glucose 4,6-dehydratase: N6H18_06300, rfbB (N6H18_09345).
3) dTDP-4-oxo-6-deoxy-D-glucose <=> dTDP-4-dehydro-beta-L-rhamnose (R06514, EC 5.1.3.13). Catalysed by dTDP-4-dehydrorhamnose 3,5-epimerase: N6H18_03095, rfbC (N6H18_06305).
4) dTDP-4-dehydro-beta-L-rhamnose => dTDP-L-rhamnose. dTDP-L-rhamnose + NADP+ <=> dTDP-4-dehydro-beta-L-rhamnose + NADPH + H+ (R02777, EC 1.1.1.133). Catalysed by dTDP-4-dehydrorhamnose reductase: N6H18_06720.

Compounds on the reference map, across all species
D-Glucose 1-phosphate; dTDP-4-dehydro-beta-L-rhamnose; dTDP-glucose; dTDP-6-deoxy-beta-L-talose; dTDP-L-rhamnose; dTDP-4-amino-4,6-dideoxy-D-glucose; dTDP-D-glucuronate; dTDP-3,4-dioxo-2,6-dideoxy-D-glucose; dTDP-D-fucose; dTDP-4-dimethylamino-4,6-dideoxy-5-C-methyl-D-allose; dTDP-4-oxo-5-C-methyl-L-rhamnose; dTDP-4-amino-4,6-dideoxy-5-C-methyl-D-allose; dTDP-4-oxo-6-deoxy-D-glucose; dTDP-3-oxo-6-deoxy-D-glucose; dTDP-3-oxo-4,6-dideoxy-D-glucose; dTDP-3-amino-3,4,6-trideoxy-D-glucose; dTDP-D-desosamine; dTDP-6-deoxy-D-allose; dTDP-3-methyl-4-oxo-2,6-dideoxy-L-allose; dTDP-L-mycarose; Maltol; dTDP-L-megosamine; dTDP-L-olivose; dTDP-L-oleandrose; dTDP-4-oxo-2,6-dideoxy-D-glucose; dTDP-3-amino-3,6-dideoxy-D-glucose; dTDP-4-oxo-6-deoxy-D-allose; dTDP-4-oxo-2,6-dideoxy-L-mannose; dTDP-4-oxo-2,6-dideoxy-D-allose; dTDP-D-mycaminose; dTDP-3-amino-2,3,6-trideoxy-4-keto-D-glucose; dTDP-5-dimethyl-L-lyxose; dTDP-3-oxo-2,6-dideoxy-D-glucose; dTDP-2,6-dideoxy-D-kanosamine; dTDP-D-angolosamine; dTDP-4-oxo-2,3,6-trideoxy-D-glucose; dTDP-4-amino-2,3,4,6-tetradeoxy-D-glucose; dTDP-D-forosamine; dTDP-3-methyl-4-oxo-2,6-dideoxy-D-glucose; dTDP-3-amino-3,6-dideoxy-alpha-D-galactopyranose; dTDP-3-dimethylamino-3,6-dideoxy-alpha-D-galactopyranose; dTDP-3-dehydro-6-deoxy-alpha-D-galactopyranose; dTDP-3-acetamido-3,6-dideoxy-alpha-D-galactopyranose; dTDP-alpha-D-fucofuranose; dTDP-3-O-methyl-4-oxo-2,6-dideoxy-L-mannose; dTDP-3-N,N-dimethylamino-2,3,6-trideoxy-4-keto-D-glucose; dTDP-3-N,N-dimethylamino-4-oxo-2,3,6-trideoxy-L-allose; dTDP-4-hydroxyamino-4,6-dideoxy-alpha-D-glucose; dTDP-4-deoxy-4-thio-alpha-D-digitoxose; dTDP-3-O-methyl-beta-L-rhamnose; dTDP-4-oxo-alpha-D-xylose; dTDP-4-oxo-2-deoxy-alpha-D-pentos-2-ene; dTDP-4-oxo-2-deoxy-beta-L-xylose; dTDP-4-amino-2,4-dideoxy-beta-L-xylose; dTDP-4-methylamino-2,4-dideoxy-beta-L-xylose; dTDP-4-ethylamino-3-O-methyl-2,4-dideoxy-L-threo-pentopyranose; dTDP-3-methyl-4-oxo-alpha-D-ribopyranose; dTDP-madurosamine

Modules complete in this genome
  dTDP-L-Rha biosynthesis, Glc-1P => dTDP-L-Rha (M00793)

Related pathways
  Novobiocin biosynthesis; Amino sugar and nucleotide sugar metabolism; Streptomycin biosynthesis
